Fatty acid beta-oxidation in Drechslerella stenobrocha 248

Class: Lipid metabolism. Proteins placed by automatic annotation (unreviewed entries).

Member: enoyl-CoA hydratase 2 (EC 4.2.1.119); (3R)-hydroxyacyl-CoA dehydrogenase (EC 1.1.1.n12). Genes: DRE_03317 (W7I4V4)
  a (3R)-3-hydroxyacyl-CoA = a (2E)-enoyl-CoA + H2O [RHEA:26526]
  a (3R)-3-hydroxyacyl-CoA + NAD(+) = a 3-oxoacyl-CoA + NADH + H(+) [RHEA:32711]
Other members. Genes: DRE_03908 (W7HS31)
